# External stimuli response > carbon dioxide > sensing and signalling > signal transducer kinase (OST1)

Organism: Lactuca sativa
Source: MapMan bin assignment (PLAZA 5.0)

Genes assigned to this bin (2):
- Lsat_1_v5_gn_7_87581
- Lsat_1_v5_gn_9_108920

Identifier: 26.2.1.3
Parent bin: External stimuli response > carbon dioxide > sensing and signalling
